Siroheme biosynthesis in Pedobacter paludis

Class: Porphyrin-containing compound metabolism. Proteins placed by automatic annotation (unreviewed entries).

Sub-pathway: sirohydrochlorin from precorrin-2
Step 1 of 1: precorrin-2 dehydrogenase (EC 1.3.1.76). Genes: DF947_11515 (A0A317EZI7)
  precorrin-2 + NAD(+) = sirohydrochlorin + NADH + 2 H(+) [RHEA:15613]
